# Sphingolipid metabolism - Neodiprion pinetum (white pine sawfly)
KEGG pathway npt00600
Organism: Neodiprion pinetum (white pine sawfly) (Eukaryotes > Animals > Insects > Hymenoptera)
Genes are placed on KEGG's reference pathway by orthology. The organism may not use every step.
Class: Metabolism > Lipid metabolism

Sphingosine biosynthesis (module M00099, complete in this genome):
(1) Palmitoyl-CoA => 3-Dehydrosphinganine. Palmitoyl-CoA + L-Serine <=> 3-Dehydrosphinganine + CoA + CO2 (R01281, EC 2.3.1.50). Catalysed by serine palmitoyltransferase: lace (124212979), Spt-I (124218125).
(2) 3-Dehydrosphinganine => Sphinganine. Sphinganine + NADP+ <=> 3-Dehydrosphinganine + NADPH + H+ (R02978, EC 1.1.1.102). Catalysed by 3-dehydrosphinganine reductase: Kdsr (124221254).
(3) Sphinganine => Dihydroceramide. Acyl-CoA + Sphinganine <=> CoA + Dihydroceramide (R06517, EC 2.3.1.291). Catalysed by sphingoid base N-palmitoyltransferase: schlank (124218027).
(4) Dihydroceramide => N-Acylsphingosine. Dihydroceramide + 2 Ferrocytochrome b5 + Oxygen + 2 H+ <=> N-Acylsphingosine + 2 Ferricytochrome b5 + 2 H2O (R06519, EC 1.14.19.17). Catalysed by sphingolipid 4-desaturase/C4-monooxygenase: ifc (124216861).
(5) N-Acylsphingosine => Sphingosine. N-Acylsphingosine + H2O <=> Fatty acid + Sphingosine (R01494, EC 3.5.1.23). Catalysed by alkaline ceramidase: bwa (124223844); neutral ceramidase: CDase (124211559).

Further reactions:
Dihydroceramide => Sphinganine. Dihydroceramide + H2O <=> Fatty acid + Sphinganine (R06518, EC 3.5.1.23). Catalysed by neutral ceramidase: CDase.
Phytoceramide => Phytosphingosine. Phytoceramide + H2O <=> Fatty acid + Phytosphingosine (R06528, EC 3.5.1.23). Catalysed by neutral ceramidase: CDase.
N-Acylsphingosine <=> Sphingomyelin. N-Acylsphingosine + Phosphatidylcholine <=> Sphingomyelin + 1,2-Diacyl-sn-glycerol (R08969, EC 2.7.8.27). Catalysed by sphingomyelin synthase / ceramide phosphoethanolamine synthase / phosphatidylethanolamine phospholipase C: 124217616.
N-Acylsphingosine => Ceramide phosphoethanolamine. Phosphatidylethanolamine + N-Acylsphingosine <=> Ceramide phosphoethanolamine + 1,2-Diacyl-sn-glycerol (R13541, EC 2.7.8.48). Catalysed by sphingomyelin synthase / ceramide phosphoethanolamine synthase / phosphatidylethanolamine phospholipase C: 124217616.
Sphingosine => N-Acylsphingosine. Acyl-CoA + Sphingosine <=> CoA + N-Acylsphingosine (R01496, EC 2.3.1.291). Catalysed by sphingoid base N-palmitoyltransferase: schlank.

Modules complete in this genome:
Sphingosine biosynthesis (M00099)
Sphingosine degradation (M00100)
Ceramide biosynthesis (M00094)
